Pentose phosphate pathway in Siminovitchia fortis

Class: Carbohydrate degradation. Proteins placed by automatic annotation (unreviewed entries).

Sub-pathway: D-glyceraldehyde 3-phosphate and beta-D-fructose 6-phosphate from D-ribose 5-phosphate and D-xylulose 5-phosphate (non-oxidative stage)
Step 2 of 3: transaldolase (EC 2.2.1.2). Genes: fsa (D4N35_004460, A0A443IZ92)
  D-sedoheptulose 7-phosphate + D-glyceraldehyde 3-phosphate = D-erythrose 4-phosphate + beta-D-fructose 6-phosphate [RHEA:17053]
